# Carbon fixation pathways in prokaryotes - Chitinibacter fontanus
KEGG pathway cfon00720
Organism: Chitinibacter fontanus (Prokaryotes > Bacteria > Betaproteobacteria > Chitinibacter)
Derived from the reference map by orthology, which does not show that the pathway is active here.
Only part of this genome's gene assignments is listed here.
Class: Metabolism > Energy metabolism

Carbon fixation is an important pathway for autotrophs living in various environments. Plants and cyanobacteria fix CO2 as organic compounds using solar energy mainly by the reductive pentose phosphate cycle (also called Calvin cycle, Calvin-Benson cycle, or Calvin-Benson-Bassham cycle). There are, at least, five additional carbon fixation pathways known to exist in autotrophic bacteria and archaea, which differ in reducing compounds, energy source, and oxygen sensitivity of enzymes. (i) The reductive citric acid cycle (Arnon-Buchanan cycle) is found in microaerophiles and anaerobes, such as green sulfur bacteria. In one complete turn of this cycle, four molecules of CO2 are fixed by the enzymes that are sensitive to oxygen, resulting in the production of one molecule of oxaloacetate, which is itself an intermediate of the cycle. (ii) The reductive acetyl-CoA pathway (Wood-Ljungdahl pathway) is found in strictly anaerobic bacteria and archaea (Proteobacteria, Planctomycetes, Spirochaetes, and Euryarchaeota), some of which are methane-forming. A bifunctional enzyme, carbon monoxide dehydrogenase/acetyl-CoA synthase, catalyzes the reactions from CO2 to CO and from CO2 to a methyl group, and then to generate acetyl-CoA. (iii) The 3-hydroxypropionate bicycle is found in some green non-sulphur bacteria of the family Chloroflexaceae. In one complete turn of this bicycle, three molecules of bicarbonate are converted into one molecule of pyruvate. In addition, this bicycle provides the secondary benefit of useful intermediates for biosynthesis: acetyl-CoA, glyoxylate, and succinyl-CoA. (iv) The hydroxypropionate-hydroxybutyrate cycle is found in aerobic Crenarchaeota, Acidianus, Metallosphaera, and Sulfolobales. Some of the intermediates and the carboxylation reactions are the same as in the 3-hydroxypropionate bicycle. One complete turn of this cycle generates two molecules of acetyl-CoA, one of which is reutilized in the the cycle and the other is removed for cell material biosynthesis. (v) The dicarboxylate-hydroxybutyrate cycle was named after its intermediates: succinate (a kind of dicarboxylate) and hydroxybutyrate. This cycle has been found only in Ignicoccus hospitals, a strictly anaerobic hyperthermophilic archaea. Recent genome study suggests that this cycle may exist in Desulfurococcales (to which Ignicoccus belongs) and Thermoproteales (a taxon close to the origin of archaea). The first half of the cycle, from acetyl-CoA to succinate-CoA, corresponds to the reductive citric acid cycle and the latter half of the cycle, from succinate-CoA to two molecules of acetyl-CoA, corresponds to the hydroxypropionate-hydroxybutyrate cycle.

Phosphate acetyltransferase-acetate kinase pathway, acetyl-CoA => acetate (module M00579, complete in this genome):
1) Acetyl-CoA <=> Acetyl phosphate. Acetyl-CoA + Orthophosphate <=> CoA + Acetyl phosphate (R00230, EC 2.3.1.8). Catalysed by phosphate acetyltransferase: HZU75_12515; phosphate acetyltransferase: pta (HZU75_08340).
2) Acetyl phosphate <=> Acetate. ATP + Acetate <=> ADP + Acetyl phosphate (R00315, EC 2.7.2.1). Catalysed by acetate kinase: HZU75_08015.

Reductive citrate cycle (Arnon-Buchanan cycle) (module M00173, partly present):
1) Acetyl-CoA => Pyruvate. Reaction R01196 or R10866.
2) Pyruvate => Phosphoenolpyruvate. ATP + Pyruvate + H2O <=> AMP + Phosphoenolpyruvate + Orthophosphate (R00199, EC 2.7.9.2). Catalysed by pyruvate, water dikinase: ppsA (HZU75_15160).
3) Phosphoenolpyruvate => Oxaloacetate. Orthophosphate + Oxaloacetate <=> H2O + Phosphoenolpyruvate + CO2 (R00345, EC 4.1.1.31). Catalysed by phosphoenolpyruvate carboxylase: ppc (HZU75_13940).
  Alternative to steps 2-3: Pyruvate => Oxaloacetate. ATP + Pyruvate + HCO3- <=> ADP + Orthophosphate + Oxaloacetate (R00344, EC 6.4.1.1). Catalysed by pyruvate carboxylase: HZU75_03135.
4) Oxaloacetate => (S)-Malate. (S)-Malate + NAD+ <=> Oxaloacetate + NADH + H+ (R00342, EC 1.1.1.37). Catalysed by malate dehydrogenase: HZU75_01435.
5) (S)-Malate <=> Fumarate. (S)-Malate <=> Fumarate + H2O (R01082, EC 4.2.1.2). Catalysed by fumarate hydratase, class I: HZU75_16845.
6) Fumarate <=> Succinate. Quinone + Succinate <=> Hydroquinone + Fumarate (R02164, EC 1.3.5.1). Catalysed by succinate dehydrogenase flavoprotein subunit: sdhA (HZU75_01415); succinate dehydrogenase iron-sulfur subunit: HZU75_01410; succinate dehydrogenase cytochrome b subunit: sdhC (HZU75_01425); succinate dehydrogenase membrane anchor subunit: sdhD (HZU75_01420).
7) Succinate => Succinyl-CoA. ATP + Succinate + CoA <=> ADP + Orthophosphate + Succinyl-CoA (R00405, EC 6.2.1.5). Catalysed by succinyl-CoA synthetase alpha subunit: sucD (HZU75_01375); succinyl-CoA synthetase beta subunit: sucC (HZU75_01380).
8) Succinyl-CoA => 2-Oxoglutarate. Reaction R01197.
9) 2-Oxoglutarate => Isocitrate. Isocitrate + NADP+ <=> 2-Oxoglutarate + CO2 + NADPH + H+ (R00267, EC 1.1.1.42). Catalysed by isocitrate dehydrogenase: icd (HZU75_03320).
10) Isocitrate => cis-Aconitate. Isocitrate <=> cis-Aconitate + H2O (R01900, EC 4.2.1.3). Catalysed by aconitate hydratase 2 / 2-methylisocitrate dehydratase: acnB (HZU75_16190).
11) cis-Aconitate => Citrate. Citrate <=> cis-Aconitate + H2O (R01325, EC 4.2.1.3). Catalysed by aconitate hydratase 2 / 2-methylisocitrate dehydratase: acnB.
12) Citrate => (3S)-Citryl-CoA. Reaction R01322.
13) (3S)-Citryl-CoA => Oxaloacetate + Acetyl-CoA. Reaction R00354.

Further reactions:
  Acetyl-CoA => Malonyl-CoA. ATP + Acetyl-CoA + HCO3- <=> ADP + Orthophosphate + Malonyl-CoA (R00742, EC 6.4.1.2). Catalysed by acetyl-CoA carboxylase, biotin carboxylase subunit: accC (HZU75_14435); acetyl-CoA carboxylase carboxyl transferase subunit alpha: HZU75_02050; acetyl-CoA carboxylase carboxyl transferase subunit beta: HZU75_16050; acetyl-CoA carboxylase biotin carboxyl carrier protein: HZU75_14440.
  Acetoacetyl-CoA => Acetyl-CoA. 2 Acetyl-CoA <=> CoA + Acetoacetyl-CoA (R00238, EC 2.3.1.9). Catalysed by acetyl-CoA C-acetyltransferase: HZU75_17130.
  10-Formyltetrahydrofolate => 5,10-Methenyltetrahydrofolate. 5,10-Methenyltetrahydrofolate + H2O <=> 10-Formyltetrahydrofolate + H+ (R01655, EC 3.5.4.9). Catalysed by methylenetetrahydrofolate dehydrogenase (NADP+) / methenyltetrahydrofolate cyclohydrolase: folD (HZU75_04465).
  5,10-Methenyltetrahydrofolate => 5,10-Methylenetetrahydrofolate. 5,10-Methylenetetrahydrofolate + NADP+ <=> 5,10-Methenyltetrahydrofolate + NADPH (R01220, EC 1.5.1.5). Catalysed by methylenetetrahydrofolate dehydrogenase (NADP+) / methenyltetrahydrofolate cyclohydrolase: folD.
  5,10-Methylenetetrahydrofolate => 5-Methyltetrahydrofolate. 5-Methyltetrahydrofolate + NAD+ <=> 5,10-Methylenetetrahydrofolate + NADH + H+ (R07168, EC 1.5.1.54). Catalysed by methylenetetrahydrofolate reductase (NADH): metF (HZU75_10750).
  Acetate => Acetyl-CoA. ATP + Acetate + CoA <=> AMP + Diphosphate + Acetyl-CoA (R00235, EC 6.2.1.1). Catalysed by acetyl-CoA synthetase: acs (HZU75_03875).

Modules complete in this genome:
  Phosphate acetyltransferase-acetate kinase pathway, acetyl-CoA => acetate (M00579)
